S-adenosyl-L-methionine biosynthesis in Aquisalimonas asiatica

Class: Amino-acid biosynthesis. Proteins placed by automatic annotation (unreviewed entries).

Sub-pathway: S-adenosyl-L-methionine from L-methionine
Step 1 of 1: methionine adenosyltransferase (EC 2.5.1.6). Genes: metK (SAMN04488052_104390, A0A1H8TQL6)
  L-methionine + ATP + H2O = S-adenosyl-L-methionine + phosphate + diphosphate [RHEA:21080]
